Cell cycle organisation > organellar DNA replication > DNA recombination > recombination mediator (Whirly)
Brachypodium distachyon, MapMan bin assignment (PLAZA 5.0)

Identifier: 13.5.7.1
Parent bin: Cell cycle organisation > organellar DNA replication > DNA recombination

Genes assigned to this bin (2):
- LOC100825843 (single-stranded DNA-binding protein WHY2, mitochondrial)
- LOC100824321 (single-stranded DNA-binding protein WHY1, chloroplastic)
